# Protein homeostasis > ubiquitin-proteasome system > ubiquitin-fold protein conjugation > ubiquitin conjugation (ubiquitylation)

Organism: Glycine max
Source: MapMan bin assignment (PLAZA 5.0)

Protein homeostasis > ubiquitin-proteasome system > ubiquitin-fold protein conjugation > ubiquitin conjugation (ubiquitylation) > ubiquitin-fold protein (UBQ) (10):
- LOC100782546 (polyubiquitin)
- LOC100791065 (polyubiquitin)
- LOC100799042 (polyubiquitin)
- LOC100800638 (polyubiquitin 11)
- LOC100815545 (polyubiquitin 3)
- LOC100817214 (polyubiquitin)
- LOC100819694 (polyubiquitin)
- LOC121173310 (polyubiquitin)
- LOC121173311 (polyubiquitin)
- SUBI-2 (polyubiquitin)

Protein homeostasis > ubiquitin-proteasome system > ubiquitin-fold protein conjugation > ubiquitin conjugation (ubiquitylation) > ubiquitin-activating E1 protein (UBA) (4):
- LOC100799433 (ubiquitin-activating enzyme E1 1)
- LOC100780392 (ubiquitin-activating enzyme E1 1)
- LOC100811391 (ubiquitin-activating enzyme E1 1)
- LOC100817492 (ubiquitin-activating enzyme E1 1)

Protein homeostasis > ubiquitin-proteasome system > ubiquitin-fold protein conjugation > ubiquitin conjugation (ubiquitylation) > ubiquitin-conjugating E2 protein (UBC) (33):
- LOC100790685 (ubiquitin-conjugating enzyme E2 4)
- LOC100306707 (uncharacterized LOC100306707)
- LOC100789952 (ubiquitin-conjugating enzyme E2 34-like)
- LOC100798396 (ubiquitin-conjugating enzyme E2 32)
- LOC100811067 (ubiquitin-conjugating enzyme E2 22-like)
- LOC100305572 (uncharacterized LOC100305572)
- LOC100499698 (uncharacterized LOC100499698)
- UBC4 (ubiquitin carrier protein 4)
- LOC100803594 (ubiquitin-conjugating enzyme E2 2)
- LOC100804355 (ubiquitin-conjugating enzyme E2 36)
- LOC100499775 (uncharacterized LOC100499775)
- LOC100804969 (ubiquitin-conjugating enzyme E2 5)
- LOC100805356 (ubiquitin-conjugating enzyme E2 5-like)
- LOC100305873 (ubiquiting-conjugating enzyme E2)
- LOC100802605 (ubiquitin-conjugating enzyme E2 2)
- LOC100811370 (ubiquitin-conjugating enzyme E2 32)
- LOC100306222 (ubiquitin-conjugating enzyme E2)
- LOC100801681 (ubiquitin-conjugating enzyme E2 22)
- LOC100784962 (ubiquitin-conjugating enzyme E2 2)
- LOC100527458 (putative ubiquitin-conjugating enzyme E2)
- LOC100804291 (ubiquitin-conjugating enzyme E2 32-like)
- LOC100500581 (uncharacterized LOC100500581)
- LOC100785024 (probable ubiquitin-conjugating enzyme E2 16)
- LOC100500231 (uncharacterized LOC100500231)
- LOC100794952 (ubiquitin-conjugating enzyme E2 22)
- LOC100527756 (uncharacterized LOC100527756)
- LOC100805631 (ubiquitin-conjugating enzyme E2 35-like)
- LOC100804054 (ubiquitin-conjugating enzyme E2 32-like)
- LOC100812138 (ubiquitin-conjugating enzyme E2 4)
- LOC100778181 (ubiquitin-conjugating enzyme E2 34)
- LOC100808816 (ubiquitin-conjugating enzyme E2 27-like)
- LOC100527526 (putative ubiquitin-conjugating enzyme)
- LOC100791133 (ubiquitin-conjugating enzyme E2 5)

Protein homeostasis > ubiquitin-proteasome system > ubiquitin-fold protein conjugation > ubiquitin conjugation (ubiquitylation) > ubiquitin-ligase E3 activities (511):
ARI1, ARI2, ARI3, ARI7, Glyma.02G108300, Glyma.02G276700, Glyma.04G039701, Glyma.04G140066, Glyma.04G222300, Glyma.05G044700, Glyma.05G175400, Glyma.06G113900, Glyma.06G129000, Glyma.08G332300, Glyma.09G253400, Glyma.10G036000, Glyma.11G143350, Glyma.11G172300, Glyma.11G246300, Glyma.12G066601, Glyma.12G095100, Glyma.16G012800, Glyma.17G016900, Glyma.19G124300, HELRP,
LOC100305612, LOC100306109, LOC100306465, LOC100306666, LOC100499984, LOC100499999, LOC100500061, LOC100500261, LOC100500299, LOC100500662, LOC100526881, LOC100527094, LOC100527126, LOC100527142, LOC100527169, LOC100527488, LOC100775217, LOC100775286, LOC100775512, LOC100775523, LOC100775550, LOC100775815, LOC100775869, LOC100776002, LOC100776107,
LOC100776124, LOC100776303, LOC100776501, LOC100776516, LOC100776534, LOC100777031, LOC100777100, LOC100777140, LOC100777158, LOC100777284, LOC100777318, LOC100777452, LOC100777715, LOC100777787, LOC100777829, LOC100777899, LOC100778012, LOC100778547, LOC100778633, LOC100778728, LOC100778730, LOC100778869, LOC100779069, LOC100779105, LOC100779396,
LOC100779674, LOC100779678, LOC100779757, LOC100779793, LOC100779827, LOC100780127, LOC100780140, LOC100780265, LOC100780416, LOC100780540, LOC100780643, LOC100780686, LOC100780991, LOC100781022, LOC100781196, LOC100781245, LOC100781461, LOC100781706, LOC100781741, LOC100782215, LOC100782225, LOC100782532, LOC100782610, LOC100782764, LOC100782827,
LOC100783014, LOC100783117, LOC100783271, LOC100783336, LOC100783343, LOC100783358, LOC100783638, LOC100783688, LOC100783749, LOC100783823, LOC100783831, LOC100784143, LOC100784364, LOC100784504, LOC100784564, LOC100784575, LOC100784696, LOC100784713, LOC100784822, LOC100784832, LOC100784876, LOC100785092, LOC100785166, LOC100785289, LOC100785290,
LOC100785460, LOC100785491, LOC100785559, LOC100785598, LOC100785638, LOC100785921, LOC100785943, LOC100786013, LOC100786054, LOC100786109, LOC100786183, LOC100786235, LOC100786373, LOC100786701, LOC100786708, LOC100786769, LOC100786877, LOC100787033, LOC100787128, LOC100787206, LOC100787213, LOC100787242, LOC100787273, LOC100787292, LOC100787383,
LOC100787418, LOC100787419, LOC100787426, LOC100787467, LOC100787523, LOC100787869, LOC100787934, LOC100787963, LOC100788108, LOC100788161, LOC100788837, LOC100789014, LOC100789020, LOC100789032, LOC100789166, LOC100789228, LOC100789233, LOC100789309, LOC100789461, LOC100789620, LOC100789746, LOC100789769, LOC100789854, LOC100789933, LOC100789990,
LOC100790037, LOC100790153, LOC100790182, LOC100790202, LOC100790337, LOC100790422, LOC100790497, LOC100790744, LOC100790800, LOC100790937, LOC100790975, LOC100791026, LOC100791140, LOC100791316, LOC100791383, LOC100791450, LOC100791453, LOC100791501, LOC100791545, LOC100791627, LOC100791833, LOC100792020, LOC100792260, LOC100792267, LOC100792304,
LOC100792365, LOC100792687, LOC100792734, LOC100792799, LOC100792874, LOC100793172, LOC100793230, LOC100793332, LOC100793457, LOC100793534, LOC100793886, LOC100793907, LOC100794016, LOC100794083, LOC100794086, LOC100794088, LOC100794099, LOC100794143, LOC100794211, LOC100794298, LOC100794340, LOC100794554, LOC100794614, LOC100794660, LOC100794688,
LOC100794749, LOC100794750, LOC100794927, LOC100794979, LOC100795210, LOC100795347, LOC100795425, LOC100795579, LOC100795608, LOC100795816, LOC100795900, LOC100795904, LOC100795913, LOC100796057, LOC100796149, LOC100796324, LOC100796470, LOC100796519, LOC100796610, LOC100796991, LOC100797029, LOC100797201, LOC100797283, LOC100797332, LOC100797347,
LOC100797420, LOC100797462, LOC100797512, LOC100797572, LOC100797586, LOC100797651, LOC100797881, LOC100797917, LOC100797923, LOC100798107, LOC100798208, LOC100798415, LOC100798446, LOC100798530, LOC100798563, LOC100798587, LOC100798675, LOC100798816, LOC100798951, LOC100799137, LOC100799346, LOC100799478, LOC100799565, LOC100799627, LOC100799697,
LOC100799969, LOC100800105, LOC100800161, LOC100800429, LOC100800433, LOC100800505, LOC100800611, LOC100800642, LOC100800734, LOC100800745, LOC100800859, LOC100800933, LOC100800949, LOC100800966, LOC100801033, LOC100801215, LOC100801350, LOC100801375, LOC100801545, LOC100801551, LOC100801584, LOC100802200, LOC100802379, LOC100802452, LOC100802567,
LOC100802630, LOC100803177, LOC100803207, LOC100803211, LOC100803226, LOC100803252, LOC100803278, LOC100803627, LOC100803878, LOC100803881, LOC100803898, LOC100804344, LOC100804501, LOC100804684, LOC100804758, LOC100804862, LOC100804867, LOC100804962, LOC100805014, LOC100805050, LOC100805154, LOC100805405, LOC100805696, LOC100805705, LOC100805744,
LOC100805815, LOC100805848, LOC100805963, LOC100805974, LOC100806115, LOC100806132, LOC100806464, LOC100806499, LOC100806554, LOC100806609, LOC100806619, LOC100806950, LOC100806994, LOC100807061, LOC100807227, LOC100807292, LOC100807324, LOC100807331, LOC100807343, LOC100807397, LOC100807641, LOC100807729, LOC100807741, LOC100807783, LOC100807785,
LOC100807828, LOC100808028, LOC100808066, LOC100808281, LOC100808448, LOC100808567, LOC100808611, LOC100808808, LOC100809014, LOC100809024, LOC100809056, LOC100809123, LOC100809368, LOC100809408, LOC100809593, LOC100809606, LOC100809811, LOC100809839, LOC100809850, LOC100809883, LOC100810176, LOC100810195, LOC100810427, LOC100810553, LOC100810573,
LOC100810865, LOC100810963, LOC100811099, LOC100811123, LOC100811153, LOC100811250, LOC100811258, LOC100811293, LOC100811308, LOC100811330, LOC100811410, LOC100811423, LOC100811549, LOC100811776, LOC100811783, LOC100811799, LOC100811800, LOC100811939, LOC100811969, LOC100812055, LOC100812120, LOC100812160, LOC100812184, LOC100812364, LOC100812518,
LOC100812651, LOC100812809, LOC100812940, LOC100812969, LOC100812998, LOC100813129, LOC100813190, LOC100813224, LOC100813311, LOC100813341, LOC100813670, LOC100813674, LOC100813786, LOC100813966, LOC100814293, LOC100814384, LOC100814602, LOC100814783, LOC100814827, LOC100814944, LOC100815043, LOC100815075, LOC100815196, LOC100815448, LOC100815505,
LOC100815566, LOC100815575, LOC100815599, LOC100815626, LOC100815923, LOC100815928, LOC100815936, LOC100815982, LOC100816136, LOC100816142, LOC100816161, LOC100816238, LOC100816457, LOC100816519, LOC100816668, LOC100816864, LOC100816935, LOC100816939, LOC100817070, LOC100817079, LOC100817526, LOC100817542, LOC100817623, LOC100817628, LOC100817751,
LOC100817758, LOC100817871, LOC100818135, LOC100818273, LOC100818286, LOC100818439, LOC100818517, LOC100818686, LOC100818715, LOC100818972, LOC100819010, LOC100819012, LOC100819098, LOC100819267, LOC100819514, LOC100819516, LOC100819587, LOC100819656, LOC100819729, LOC100819907, LOC100820042, LOC100820268, LOC100820322, LOC100820356, LOC100820578,
LOC102659538, LOC102659945, LOC102660020, LOC102660592, LOC102662420, LOC102662435, LOC102663718, LOC102664566, LOC102665105, LOC102665377, LOC102665617, LOC102665712, LOC102665763, LOC102666002, LOC102667137, LOC102667227, LOC102667611, LOC102667755, LOC102668873, LOC102670090, LOC106794135, LOC106796555, LOC106796719, LOC106796723, LOC112997685,
LOC121172634, LOC121172638, LOC121175179, LOC547939, LOC548086, PUB8, RFP1, RTRP2, RTRP3, RTRP4, RTRP5

Protein homeostasis > ubiquitin-proteasome system > ubiquitin-fold protein conjugation > ubiquitin conjugation (ubiquitylation) > polyubiquitination (31):
- Glyma.02G209800
- Glyma.03G113100
- Glyma.19G124300
- LOC100305813 (uncharacterized LOC100305813)
- LOC100306398 (ubiquitin-protein ligase)
- LOC100499899 (uncharacterized LOC100499899)
- LOC100499900 (ubiquitin-conjugating enzyme E2)
- LOC100500474 (uncharacterized LOC100500474)
- LOC100527089 (putative ubiquitin-conjugating enzyme E2)
- LOC100776002 (E3 ubiquitin-protein ligase RGLG3)
- LOC100782328 (ubiquitin-conjugating enzyme E2 7)
- LOC100787033 (E3 ubiquitin-protein ligase RGLG2)
- LOC100789495 (ubiquitin-conjugating enzyme E2 variant 1C-like)
- LOC100789604 (uncharacterized LOC100789604)
- LOC100790153 (E3 ubiquitin-protein ligase RGLG4)
- LOC100790800 (E3 ubiquitin-protein ligase RGLG2)
- LOC100790937 (E3 ubiquitin-protein ligase RGLG5)
- LOC100791316 (E3 ubiquitin-protein ligase RGLG3)
- LOC100792260 (E3 ubiquitin-protein ligase RGLG2)
- LOC100795579 (E3 ubiquitin-protein ligase RGLG4)
- LOC100798816 (E3 ubiquitin-protein ligase RGLG5)
- LOC100799565 (E3 ubiquitin-protein ligase RGLG2)
- LOC100800161 (E3 ubiquitin-protein ligase RGLG5)
- LOC100801453 (ubiquitin-conjugating enzyme E2 variant 1A)
- LOC100803177 (E3 ubiquitin-protein ligase RGLG4)
- LOC100805567 (ubiquitin-conjugating enzyme E2 variant 1D)
- LOC100809850 (E3 ubiquitin-protein ligase RGLG2-like)
- LOC100816570 (ubiquitin-conjugating enzyme E2 variant 1D)
- LOC100819098 (E3 ubiquitin-protein ligase RGLG2)
- LOC100820356 (E3 ubiquitin-protein ligase RGLG5)
- LOC100820440 (ubiquitin-conjugating enzyme E2 variant 1B-like)

Protein homeostasis > ubiquitin-proteasome system > ubiquitin-fold protein conjugation > ubiquitin conjugation (ubiquitylation) > ubiquitin receptor regulatory protein (DA1) (10):
- LOC100809736 (protein DA1)
- LOC100783253 (protein DA1)
- LOC100814983 (protein DA1-related 2)
- LOC100813890 (protein DA1-related 1)
- LOC100778105 (protein DA1-related 1)
- LOC100806605 (protein DA1-related 1)
- LOC100798829 (protein DA1-related 2)
- LOC100817969 (protein DA1-related 1)
- LOC100793901 (protein DA1-related 2)
- LOC100784976 (protein DA1-related 2)

Identifier: 19.2.2.1
Parent bin: Protein homeostasis > ubiquitin-proteasome system > ubiquitin-fold protein conjugation
Child terms with annotated genes: Protein homeostasis > ubiquitin-proteasome system > ubiquitin-fold protein conjugation > ubiquitin conjugation (ubiquitylation) > ubiquitin-fold protein (UBQ) (10); Protein homeostasis > ubiquitin-proteasome system > ubiquitin-fold protein conjugation > ubiquitin conjugation (ubiquitylation) > ubiquitin-activating E1 protein (UBA) (4); Protein homeostasis > ubiquitin-proteasome system > ubiquitin-fold protein conjugation > ubiquitin conjugation (ubiquitylation) > ubiquitin-conjugating E2 protein (UBC) (33); Protein homeostasis > ubiquitin-proteasome system > ubiquitin-fold protein conjugation > ubiquitin conjugation (ubiquitylation) > ubiquitin-ligase E3 activities (511); Protein homeostasis > ubiquitin-proteasome system > ubiquitin-fold protein conjugation > ubiquitin conjugation (ubiquitylation) > polyubiquitination (31); Protein homeostasis > ubiquitin-proteasome system > ubiquitin-fold protein conjugation > ubiquitin conjugation (ubiquitylation) > ubiquitin receptor regulatory protein (DA1) (10)
